Peptidoglycan biosynthesis in Vreelandella aquamarina

Class: Cell wall biogenesis. Proteins placed by automatic annotation (unreviewed entries).

Member: D-alanine--D-alanine ligase (EC 6.3.2.4). Genes: ddl (HMEPL2_08670, A0A0D7UZS6)
  2 D-alanine + ATP = D-alanyl-D-alanine + ADP + phosphate + H(+) [RHEA:11224]
Member: UDP-N-acetylmuramate dehydrogenase (EC 1.3.1.98). Genes: murB (HMEPL2_08470, A0A1N6CPQ6)
  UDP-N-acetyl-alpha-D-muramate + NADP(+) = UDP-N-acetyl-3-O-(1-carboxyvinyl)-alpha-D-glucosamine + NADPH + H(+) [RHEA:12248]
Member: glutamate racemase (EC 5.1.1.3). Genes: murI (HMEPL2_36640, A0A6F8XHN0)
  L-glutamate = D-glutamate [RHEA:12813]
Member: UDP-N-acetylmuramoyl-L-alanine--D-glutamate ligase (EC 6.3.2.9). Genes: murD (HMEPL2_08710, A0A6F8XAV6)
  UDP-N-acetyl-alpha-D-muramoyl-L-alanine + D-glutamate + ATP = UDP-N-acetyl-alpha-D-muramoyl-L-alanyl-D-glutamate + ADP + phosphate + H(+) [RHEA:16429]
Member: UDP-N-acetylglucosamine 1-carboxyvinyltransferase (EC 2.5.1.7). Genes: murA (HMEPL2_08960, A0A1N6CQQ0)
  phosphoenolpyruvate + UDP-N-acetyl-alpha-D-glucosamine = UDP-N-acetyl-3-O-(1-carboxyvinyl)-alpha-D-glucosamine + phosphate [RHEA:18681]
Member: UDP-N-acetylmuramate--L-alanine ligase (EC 6.3.2.8). Genes: murC (HMEPL2_08680, A0A1H8G937)
  UDP-N-acetyl-alpha-D-muramate + L-alanine + ATP = UDP-N-acetyl-alpha-D-muramoyl-L-alanine + ADP + phosphate + H(+) [RHEA:23372]
Member: UDP-N-acetylmuramoyl-L-alanyl-D-glutamate--2,6-diaminopimelate ligase (EC 6.3.2.13). Genes: murE (HMEPL2_08740, A0A0D7UY54)
  UDP-N-acetyl-alpha-D-muramoyl-L-alanyl-D-glutamate + meso-2,6-diaminopimelate + ATP = UDP-N-acetyl-alpha-D-muramoyl-L-alanyl-gamma-D-glutamyl-meso-2,6-diaminopimelate + ADP + phosphate + H(+) [RHEA:23676]
Member: peptidoglycan glycosyltransferase (EC 2.4.99.28). Genes: mrdB (HMEPL2_02690, A0A1N6CXA4), ftsW (HMEPL2_08700, A0A6F8X9G3), mtgA (HMEPL2_14460, A0A6F8XBQ1), ponA (HMEPL2_32650, A0A6F8XGE3)
  [GlcNAc-(1->4)-Mur2Ac(oyl-L-Ala-gamma-D-Glu-L-Lys-D-Ala-D-Ala)](n)-di-trans,octa-cis-undecaprenyl diphosphate + beta-D-GlcNAc-(1->4)-Mur2Ac(oyl-L-Ala-gamma-D-Glu-L-Lys-D-Ala-D-Ala)-di-trans,octa-cis-undecaprenyl diphosphate = [GlcNAc-(1->4)-Mur2Ac(oyl-L-Ala-gamma-D-Glu-L-Lys-D-Ala-D-Ala)](n+1)-di-trans,octa-cis-undecaprenyl diphosphate + di-trans,octa-cis-undecaprenyl diphosphate + H(+) [RHEA:23708]
Member: UDP-N-acetylmuramoyl-tripeptide--D-alanyl-D-alanine ligase (EC 6.3.2.10). Genes: murF (HMEPL2_08730, A0A6F8X8I3)
  D-alanyl-D-alanine + UDP-N-acetyl-alpha-D-muramoyl-L-alanyl-gamma-D-glutamyl-meso-2,6-diaminopimelate + ATP = UDP-N-acetyl-alpha-D-muramoyl-L-alanyl-gamma-D-glutamyl-meso-2,6-diaminopimeloyl-D-alanyl-D-alanine + ADP + phosphate + H(+) [RHEA:28374]
Member: phospho-N-acetylmuramoyl-pentapeptide-transferase (EC 2.7.8.13). Genes: mraY (HMEPL2_08720, A0A0D7UZS0)
  UDP-N-acetyl-alpha-D-muramoyl-L-alanyl-gamma-D-glutamyl-meso-2,6-diaminopimeloyl-D-alanyl-D-alanine + di-trans,octa-cis-undecaprenyl phosphate = di-trans,octa-cis-undecaprenyl diphospho-N-acetyl-alpha-D-muramoyl-L-alanyl-D-glutamyl-meso-2,6-diaminopimeloyl-D-alanyl-D-alanine + UMP [RHEA:28386]
Member: undecaprenyldiphospho-muramoylpentapeptide beta-N-acetylglucosaminyltransferase (EC 2.4.1.227). Genes: murG (HMEPL2_08690, A0A1H8GB67)
  di-trans,octa-cis-undecaprenyl diphospho-N-acetyl-alpha-D-muramoyl-L-alanyl-D-glutamyl-meso-2,6-diaminopimeloyl-D-alanyl-D-alanine + UDP-N-acetyl-alpha-D-glucosamine = di-trans,octa-cis-undecaprenyl diphospho-[N-acetyl-alpha-D-glucosaminyl-(1->4)]-N-acetyl-alpha-D-muramoyl-L-alanyl-D-glutamyl-meso-2,6-diaminopimeloyl-D-alanyl-D-alanine + UDP + H(+) [RHEA:31227]
Other members. Genes: HMEPL2_25970 (A0A0D7UUQ8), HMEPL2_02840 (A0A1H8F5H3), HMEPL2_34560 (A0A1H8ITY0), HMEPL2_35770 (A0A1H8J892), HMEPL2_02720 (A0A6F8X6C0), HMEPL2_06830 (A0A6F8X7Y1), HMEPL2_02810 (A0A6F8X957), ftsI (HMEPL2_08750, A0A6F8X9W4), pbpA (HMEPL2_02680, A0A6F8X9Z7), murJ (HMEPL2_18340, A0A6F8XDN5)
